MapMan bin: Amino acid metabolism > biosynthesis > pyruvate family > pyruvate-derived amino acids > acetolactate synthase complex > regulatory subunit
Species: Arabidopsis thaliana
Database: MapMan bin assignment (PLAZA 5.0)
Identifier: 4.1.3.2.1.2
Parent bin: Amino acid metabolism > biosynthesis > pyruvate family > pyruvate-derived amino acids > acetolactate synthase complex

Genes assigned to this bin (2):
- AT2G31810 (ACT domain-containing small subunit of acetolactate synthase protein)
- VAT1 (VALINE-TOLERANT 1)
